Virion - Hepatitis viruses - Rhodamnia argentea (silver malletwood)
KEGG pathway rarg03272
Organism: Rhodamnia argentea (silver malletwood) (Eukaryotes > Plants > Eudicots > Myrtle family)
The steps and any description are KEGG's general ones. This genome's genes are matched to them by orthology.
Class: Genetic Information Processing > Information processing in viruses

Genes
- 115754246: dipeptidyl aminopeptidase 4 [K01278; EC 3.4.14.5]
- 115728675: vacuolar-sorting protein BRO1 [K12200]
- 115737345: ESCRT-related protein CHMP1B-like [K12197]
- 115738033: ESCRT-related protein CHMP1B [K12197]
- 115740559: vacuolar protein sorting-associated protein 32 homolog 2 [K12194]
- 115756793: vacuolar protein sorting-associated protein 32 homolog 2-like [K12194]
- 115747620: charged multivesicular body protein 7 isoform X1 [K15053]
- 115734297: protein SUPPRESSOR OF K(+) TRANSPORT GROWTH DEFECT 1-like isoform X1 [K12196]
- 115735367: protein SUPPRESSOR OF K(+) TRANSPORT GROWTH DEFECT 1 [K12196]
- 115726575: LOW QUALITY PROTEIN: protein ELC-like [K12183]
- 115754355: protein ELC-like [K12183]
